Organism: Nitrosococcus wardiae. Proteins placed by automatic annotation (unreviewed entries).

Sub-pathway: 2-hydroxy-3-oxobutyl phosphate from D-ribulose 5-phosphate
Step 1 of 1: 3,4-dihydroxy-2-butanone-4-phosphate synthase (EC 4.1.99.12). Genes: ribB (E3U44_11360, A0A4V1AW14)
  D-ribulose 5-phosphate = (2S)-2-hydroxy-3-oxobutyl phosphate + formate + H(+) [RHEA:18457]

Sub-pathway: 5-amino-6-(D-ribitylamino)uracil from GTP
Step 2 of 4: diaminohydroxyphosphoribosylaminopyrimidine deaminase (EC 3.5.4.26); 5-amino-6-(5-phosphoribosylamino)uracil reductase (EC 1.1.1.193). Genes: ribD (E3U44_11350, A0A4P7C495)
  2,5-diamino-6-hydroxy-4-(5-phosphoribosylamino)-pyrimidine + H2O + H(+) = 5-amino-6-(5-phospho-D-ribosylamino)uracil + NH4(+) [RHEA:21868]
  5-amino-6-(5-phospho-D-ribitylamino)uracil + NADP(+) = 5-amino-6-(5-phospho-D-ribosylamino)uracil + NADPH + H(+) [RHEA:17845]

Sub-pathway: riboflavin from 2-hydroxy-3-oxobutyl phosphate and 5-amino-6-(D-ribitylamino)uracil
Step 1 of 2: 6,7-dimethyl-8-ribityllumazine synthase (EC 2.5.1.78). Genes: ribE (E3U44_09475, A0A4P7BZQ4)
  (2S)-2-hydroxy-3-oxobutyl phosphate + 5-amino-6-(D-ribitylamino)uracil = 6,7-dimethyl-8-(1-D-ribityl)lumazine + phosphate + 2 H2O + H(+) [RHEA:26152]

Pathway: riboflavin biosynthesis (cofactor biosynthesis) in Nitrosococcus wardiae.
